A KEGG organism pathway
Organism: Pedobacter endophyticus (Prokaryotes > Bacteria > Bacteroidota > Pedobacter)
Genes are placed on KEGG's reference pathway by orthology. The organism may not use every step.

[Reactions]
1D-myo-Inositol 3-phosphate => myo-Inositol. 1D-myo-Inositol 3-phosphate + H2O <=> myo-Inositol + Orthophosphate (R01187, EC 3.1.3.25). Catalysed by myo-inositol-1(or 4)-monophosphatase: IZT61_03830.
1-Phosphatidyl-D-myo-inositol => Inositol 1-phosphate. 1-Phosphatidyl-D-myo-inositol + H2O <=> Inositol 1-phosphate + 1,2-Diacyl-sn-glycerol (R03332, EC 3.1.4.3). Catalysed by phospholipase C: IZT61_13165, IZT61_15035.
Inositol 1-phosphate => myo-Inositol. Inositol 1-phosphate + H2O <=> myo-Inositol + Orthophosphate (R01185, EC 3.1.3.25). Catalysed by myo-inositol-1(or 4)-monophosphatase: IZT61_03830.
myo-Inositol <=> 2,4,6/3,5-Pentahydroxycyclohexanone. myo-Inositol + NAD+ <=> 2,4,6/3,5-Pentahydroxycyclohexanone + NADH + H+ (R01183, EC 1.1.1.18). Catalysed by myo-inositol 2-dehydrogenase / D-chiro-inositol 1-dehydrogenase: IZT61_22055.
Glycerone phosphate => D-Glyceraldehyde 3-phosphate. D-Glyceraldehyde 3-phosphate <=> Glycerone phosphate (R01015, EC 5.3.1.1). Catalysed by triosephosphate isomerase (TIM): IZT61_00355.
myo-Inositol 4-phosphate => myo-Inositol. myo-Inositol 4-phosphate + H2O <=> myo-Inositol + Orthophosphate (R01186, EC 3.1.3.25). Catalysed by myo-inositol-1(or 4)-monophosphatase: IZT61_03830.
1D-chiro-Inositol <=> 1-Keto-D-chiro-inositol. 1D-chiro-Inositol + NAD+ <=> 1-Keto-D-chiro-inositol + NADH + H+ (R09951, EC 1.1.1.369). Catalysed by myo-inositol 2-dehydrogenase / D-chiro-inositol 1-dehydrogenase: IZT61_22055.

Name of this pathway: Inositol phosphate metabolism - Pedobacter endophyticus
KEGG pathway pex00562
Class: Metabolism > Carbohydrate metabolism
